Organism: Algoriella xinjiangensis. Proteins placed by automatic annotation (unreviewed entries).

Sub-pathway: chorismate from D-erythrose 4-phosphate and phosphoenolpyruvate
Step 3 of 7: 3-dehydroquinate dehydratase (EC 4.2.1.10). Genes: aroQ (SAMN05421738_10494, A0A1I4USJ0)
  3-dehydroquinate = 3-dehydroshikimate + H2O [RHEA:21096]
Step 5 of 7: shikimate kinase (EC 2.7.1.71). Genes: aroK (SAMN05421738_102261, A0A1I4TM62)
  shikimate + ATP = 3-phosphoshikimate + ADP + H(+) [RHEA:13121]
Step 6 of 7: 3-phosphoshikimate 1-carboxyvinyltransferase (EC 2.5.1.19). Genes: SAMN05421738_109102 (A0A1I4XQ14)
  3-phosphoshikimate + phosphoenolpyruvate = 5-O-(1-carboxyvinyl)-3-phosphoshikimate + phosphate [RHEA:21256]
Step 7 of 7: chorismate synthase (EC 4.2.3.5). Genes: aroC (SAMN05421738_102250, A0A1I4TLG2)
  5-O-(1-carboxyvinyl)-3-phosphoshikimate = chorismate + phosphate [RHEA:21020]

Pathway: chorismate biosynthesis (metabolic intermediate biosynthesis) in Algoriella xinjiangensis.
